A KEGG organism pathway
Organism: Streptomyces cinnabarinus (Prokaryotes > Bacteria > Actinomycetota > Streptomyces)
Projected from a reference pathway through KEGG orthologs, so not all of it need apply to this organism.

[Reactions]
L-Methionine => S-Adenosyl-L-methionine. Orthophosphate + Diphosphate + S-Adenosyl-L-methionine <=> ATP + L-Methionine + H2O (R00177, EC 2.5.1.6). Catalysed by S-adenosylmethionine synthetase: metK (STRCI_001522).
cis-beta-D-Glucosyl-2-hydroxycinnamate => cis-2-Hydroxycinnamate. cis-beta-D-Glucosyl-2-hydroxycinnamate + H2O <=> cis-2-Hydroxycinnamate + D-Glucose (R04998, EC 3.2.1.21). Catalysed by beta-glucosidase: STRCI_001228, STRCI_002638, STRCI_005711, STRCI_005882, STRCI_007834; beta-glucosidase: STRCI_000281, STRCI_002812, STRCI_003166, STRCI_007652.

This pathway is Biosynthesis of various plant secondary metabolites - Streptomyces cinnabarinus.
KEGG pathway scir00999
Class: Metabolism > Biosynthesis of other secondary metabolites
